Organism: Mus musculus
Source: Rat Genome Database disease ontology annotations
Evidence codes: ISO sequence orthology

Genes annotated directly (1):
- Pum1 (pumilio RNA-binding family member 1): ISO from OMIM; ISO from ClinVar PMID:25741868

Disease: cerebellar ataxia type 47
An autosomal dominant cerebellar ataxia characterized by adult onset of slowly progressive cerebellar ataxia or in some cases earlier onset of ataxia accompanied by delayed motor development and short stature that has material basis in heterozygous mutation in the PUM1 gene on chromosome 1p35.2.
Identifier: DOID:0111743
Synonyms: PUM1-associated developmental disability-ataxia-seizure syndrome; SCA47; spinocerebellar ataxia 47; spinocerebellar ataxia type 47
Parent terms: is a autosomal dominant intellectual developmental disorder; is a autosomal dominant cerebellar ataxia
